Fanconi anemia pathway - Heterocephalus glaber (naked mole-rat)
KEGG pathway hgl03460
Organism: Heterocephalus glaber (naked mole-rat) (Eukaryotes > Animals > Mammals > Rodents)
Derived from the reference map by orthology, which does not show that the pathway is active here.
Class: Genetic Information Processing > Replication and repair

Interactions and regulation (reference wiring, genes placed by orthology)
  Key: -> activation, -| inhibition, => induced expression, =| repressed expression, --- binding, -+- dissociation, ..> indirect effect, -/- lost interaction, ... state change.
  The complex of Atrip + Atr phosphorylates Fancm, Fanca, Fancg and Fanci
  Fancm --- Faap24; Cenps/Cenpx
  Faap24 --- Telo2
  Telo2 -> Atr
  Atr phosphorylates Brca1
  the complex of Usp1 + Wdr48 -| Fancl
  The complex of Fancm + Fancg + Fancl + Faap100 + Fanca + Fancb + Ube2t + Cenps/Cenpx + Fancc + Faap24 + Hes1 + Fance + Fancf ubiquitinates Fanci and Fancd2
  Fancd2 -> Brca2; Fan1
  Brca2 -> Rad51
  Fan1 -> the complex of Mlh1 + Pms2
  the complex of Blm + Rmi1 + Rmi2 + Top3a/Top3b --- Fancm; Rpa1 group (Rpa1, Rpa2, Rpa3, Rpa4)
  Brip1 --- the complex of Palb2 + Brca2
  Brip1 -> the complex of Mlh1 + Pms2
  the complex of Palb2 + Brca2 -> Rad51c

Genes
  Rev3l (101723274): REV3 like, DNA directed polymerase zeta catalytic subunit [K02350; EC 2.7.7.7]
  Top3a (101706019): topoisomerase (DNA) III alpha [K03165; EC 5.6.2.1]
  Top3b (101708161): topoisomerase (DNA) III beta [K03165; EC 5.6.2.1]
  Polh (101708877): DNA polymerase eta [K03509; EC 2.7.7.7]
  Poli (101707390): DNA polymerase iota [K03510; EC 2.7.7.7]
  Polk (101718580): DNA polymerase kappa [K03511; EC 2.7.7.7]
  Rev1 (101699664): REV1, DNA directed polymerase [K03515; EC 2.7.7.-]
  Rad51 (101715048): RAD51 recombinase [K04482]
  Hes1 (101697897): hes family bHLH transcription factor 1 [K06054]
  Atr (101701996): ATR serine/threonine kinase [K06640; EC 2.7.11.1]
  Rpa1 (101698906): replication protein A1 [K07466]
  Mlh1 (101698546): mutL homolog 1 [K08734]
  Brca2 (101698015): BRCA2, DNA repair associated [K08775]
  Mus81 (101711801): MUS81 structure-specific endonuclease subunit [K08991; EC 3.1.22.-]
  Slx4 (101709821): SLX4 structure-specific endonuclease subunit [K10484]
  Brca1 (101705460): BRCA1, DNA repair associated [K10605; EC 2.3.2.27]
  Fancl (101702870): Fanconi anemia complementation group L [K10606; EC 2.3.2.27]
  Rpa2 (101708546): replication protein A2 [K10739]
  Rpa3 (101708155): replication protein A3 [K10740]
  Rpa4 (106008038): replication protein A4 [K10741]
  Ercc4 (101717694): ERCC excision repair 4, endonuclease catalytic subunit [K10848; EC 3.1.-.-]
  Ercc1 (101699727): ERCC excision repair 1, endonuclease non-catalytic subunit [K10849]
  Pms2 (101712682): PMS1 homolog 2, mismatch repair system component [K10858]
  Rad51c (101714867): RAD51 paralog C [K10870]
  Eme1 (101705463): essential meiotic structure-specific endonuclease 1 [K10882; EC 3.1.22.-]
  Eme2 (101697749): essential meiotic structure-specific endonuclease subunit 2 [K10883]
  Fanca (101700504): Fanconi anemia complementation group A [K10888]
  Fancb (101721282): Fanconi anemia complementation group B [K10889]
  Fancc (101710421): Fanconi anemia complementation group C [K10890]
  Fancd2 (101705946): Fanconi anemia complementation group D2 [K10891]
  Fance (101721106): Fanconi anemia complementation group E [K10892]
  Fancf (101714180): Fanconi anemia complementation group F [K10893]
  Fancg (101712516): Fanconi anemia complementation group G [K10894]
  Fanci (101701516): Fanconi anemia complementation group I [K10895]
  Fancm (101713730): Fanconi anemia complementation group M [K10896]
  Palb2 (101720121): partner and localizer of BRCA2 [K10897]
  Faap24 (101721419): Fanconi anemia core complex associated protein 24 [K10898]
  Blm (101719260): Bloom syndrome RecQ like helicase [K10901; EC 5.6.2.4]
  Atrip (101715729): ATR interacting protein [K10905]
  Rmi1 (101718524): RecQ mediated genome instability 1 [K10990]
  Faap100 (101703438): Fanconi anemia core complex associated protein 100 [K10993]
  Telo2 (101712286): telomere maintenance 2 [K11137]
  Cenps (101702498): centromere protein S-like [K11511]
  Usp1 (101716794): ubiquitin specific peptidase 1 [K11832; EC 3.4.19.12]
  Ube2t (101714812): ubiquitin conjugating enzyme E2 T [K13960; EC 2.3.2.23]
  Slx1a (101696787): SLX1 homolog A, structure-specific endonuclease subunit [K15078; EC 3.6.1.-]
  Cenpx (101722025): centromere protein X [K15360]
  Wdr48 (101709412): WD repeat domain 48 [K15361]
  Brip1 (101716733): BRCA1 interacting protein C-terminal helicase 1 [K15362; EC 5.6.2.3]
  Fan1 (101722565): FANCD2 and FANCI associated nuclease 1 [K15363; EC 3.1.21.-, 3.1.4.1]
  Rmi2 (101724407): RecQ mediated genome instability 2 [K15365]
  Poln (101707096): DNA polymerase nu [K16618; EC 2.7.7.7]
